MapMan bin: Carbohydrate metabolism > starch metabolism > biosynthesis > starch synthase activities > scaffold protein of amylose biosynthesis
Species: Lotus japonicus
Database: MapMan bin assignment (MapMan store resource 543)
Identifier: 3.2.2.4.7
Parent bin: Carbohydrate metabolism > starch metabolism > biosynthesis > starch synthase activities

Genes assigned to this bin (1):
- lotjagi6g1v0058800
